A KEGG organism pathway
Organism: Monomorium pharaonis (pharaoh ant) (Eukaryotes > Animals > Insects > Hymenoptera)
Projected from a reference pathway through KEGG orthologs, so not all of it need apply to this organism.

## Reaction sequence 1
(1) 3-Phospho-D-glycerate <=> 3-Phosphonooxypyruvate. 3-Phospho-D-glycerate + NAD+ <=> 3-Phosphonooxypyruvate + NADH + H+ (R01513, EC 1.1.1.95). Catalysed by D-3-phosphoglycerate dehydrogenase / 2-oxoglutarate reductase: 105837841.
(2) 3-Phosphonooxypyruvate <=> O-Phospho-L-serine. O-Phospho-L-serine + 2-Oxoglutarate <=> 3-Phosphonooxypyruvate + L-Glutamate (R04173, EC 2.6.1.52). Catalysed by phosphoserine aminotransferase: 105834559.
(3) O-Phospho-L-serine => L-Serine. O-Phospho-L-serine + H2O <=> L-Serine + Orthophosphate (R00582, EC 3.1.3.3). Catalysed by phosphoserine phosphatase: aay (105830483).

## Reaction sequence 2
(1) Glycine + Lipoylprotein <=> [Protein]-S8-aminomethyldihydrolipoyllysine + CO2 (R03425, EC 1.4.4.2). Catalysed by glycine cleavage system P protein (glycine dehydrogenase): 105830264.
(2) [Protein]-S8-aminomethyldihydrolipoyllysine + Tetrahydrofolate <=> Dihydrolipoylprotein + 5,10-Methylenetetrahydrofolate + Ammonia (R04125, EC 2.1.2.10). Catalysed by glycine cleavage system T protein (aminomethyltransferase): 105831786.
(3) Dihydrolipoylprotein => Lipoylprotein. Dihydrolipoylprotein + NAD+ <=> Lipoylprotein + NADH + H+ (R03815, EC 1.8.1.4). Catalysed by dihydrolipoyl dehydrogenase: 105833011.
(4) From the substrate of step 2: Glycine + Tetrahydrofolate => Ammonia + 5,10-Methylenetetrahydrofolate. Glycine + Tetrahydrofolate + NAD+ <=> 5,10-Methylenetetrahydrofolate + Ammonia + CO2 + NADH + H+ (R01221, EC 1.4.1.27). Catalysed by glycine cleavage system P protein (glycine dehydrogenase): 105830264; dihydrolipoyl dehydrogenase: 105833011; glycine cleavage system T protein (aminomethyltransferase): 105831786; glycine cleavage system H protein: ppl (105839135).

## Reaction sequence 3
(1) L-Serine + L-Homocysteine => L-Cystathionine. L-Serine + L-Homocysteine <=> L-Cystathionine + H2O (R01290, EC 4.2.1.22). Catalysed by cystathionine beta-synthase: Cbs (105830356).
(2) L-Cystathionine <=> L-Cysteine. L-Cystathionine + H2O <=> L-Cysteine + Ammonia + 2-Oxobutanoate (R01001, EC 4.4.1.1). Catalysed by cystathionine gamma-lyase: Cth (105831436).

## Further reactions
  Glycine <=> L-Serine. 5,10-Methylenetetrahydrofolate + Glycine + H2O <=> Tetrahydrofolate + L-Serine (R00945, EC 2.1.2.1). Catalysed by glycine hydroxymethyltransferase: Shmt (105830150).
  L-Serine => Pyruvate. L-Serine <=> Pyruvate + Ammonia (R00220, EC 4.3.1.19). Catalysed by threonine dehydratase: Srr (105834739).
  Sarcosine => Glycine. Sarcosine + Tetrahydrofolate + Electron-transferring flavoprotein <=> Glycine + 5,10-Methylenetetrahydrofolate + Reduced electron-transferring flavoprotein (R00611, EC 1.5.8.3). Catalysed by sarcosine dehydrogenase: 105835145.
  Betaine aldehyde => Betaine. Betaine aldehyde + NAD+ + H2O <=> Betaine + NADH + 2 H+ (R02565, EC 1.2.1.8). Catalysed by aldehyde dehydrogenase family 7 member A1: Aldh7A1 (105833498).
  Betaine aldehyde => Betaine. Betaine aldehyde + NADP+ + H2O <=> Betaine + NADPH + 2 H+ (R02566, EC 1.2.1.8). Catalysed by aldehyde dehydrogenase family 7 member A1: Aldh7A1.
  L-Threonine <=> Glycine. L-Threonine <=> Glycine + Acetaldehyde (R00751, EC 4.1.2.48). Catalysed by threonine aldolase: 105837866.
  Glycine => Glyoxylate. Glycine + H2O + Oxygen <=> Glyoxylate + Ammonia + Hydrogen peroxide (R00366, EC 1.4.3.3). Catalysed by D-amino-acid oxidase: Daao2 (105837236).
  Glycine <=> Sarcosine. S-Adenosyl-L-methionine + Glycine <=> S-Adenosyl-L-homocysteine + Sarcosine (R00367, EC 2.1.1.20). Catalysed by glycine N-methyltransferase: Gnmt (105837902).
  Glycine <=> L-2-Amino-3-oxobutanoic acid. Acetyl-CoA + Glycine <=> CoA + L-2-Amino-3-oxobutanoic acid (R00371, EC 2.3.1.29). Catalysed by glycine C-acetyltransferase: Gcat (105835050).
  Glycine <=> Glyoxylate. Glycine + 2-Oxoglutarate <=> Glyoxylate + L-Glutamate (R00372, EC 2.6.1.44). Catalysed by alanine-glyoxylate transaminase / serine-glyoxylate transaminase / serine-pyruvate transaminase: Agxt (105834639).
  Glycine => 5-Aminolevulinate. Succinyl-CoA + Glycine <=> 5-Aminolevulinate + CoA + CO2 (R00830, EC 2.3.1.37). Catalysed by 5-aminolevulinate synthase: Alas (105828733).
  Glycine <=> L-Allothreonine. L-Allothreonine <=> Glycine + Acetaldehyde (R06171, EC 4.1.2.48). Catalysed by threonine aldolase: 105837866.
  L-Threonine => 2-Oxobutanoate. L-Threonine <=> 2-Oxobutanoate + Ammonia (R00996, EC 4.3.1.19). Catalysed by threonine dehydratase: Srr.
  L-Threonine => L-2-Amino-3-oxobutanoic acid. L-Threonine + NAD+ <=> L-2-Amino-3-oxobutanoic acid + NADH + H+ (R01465, EC 1.1.1.103). Catalysed by threonine 3-dehydrogenase: Tdh (105840019), 118648611.
  L-Serine <=> Hydroxypyruvate. L-Serine + Pyruvate <=> Hydroxypyruvate + L-Alanine (R00585, EC 2.6.1.51). Catalysed by alanine-glyoxylate transaminase / serine-glyoxylate transaminase / serine-pyruvate transaminase: Agxt.
  L-Serine <=> Glycine. L-Serine + Glyoxylate <=> Hydroxypyruvate + Glycine (R00588, EC 2.6.1.45). Catalysed by alanine-glyoxylate transaminase / serine-glyoxylate transaminase / serine-pyruvate transaminase: Agxt.
  L-Serine => L-Cysteine. L-Serine + Hydrogen sulfide <=> L-Cysteine + H2O (R00891, EC 4.2.1.22). Catalysed by cystathionine beta-synthase: Cbs.
  D-Glycerate <=> Hydroxypyruvate. D-Glycerate + NAD+ <=> Hydroxypyruvate + NADH + H+ (R01388, EC 1.1.1.81). Catalysed by glyoxylate/hydroxypyruvate reductase: 105833190, 105834561, 105835621, 105835848.
  D-Glycerate <=> Hydroxypyruvate. D-Glycerate + NADP+ <=> Hydroxypyruvate + NADPH + H+ (R01392, EC 1.1.1.79, 1.1.1.81). Catalysed by glyoxylate/hydroxypyruvate reductase: 105833190, 105834561, 105835621, 105835848.
  D-Glycerate => 2-Phospho-D-glycerate. D-Glycerate + ATP <=> 2-Phospho-D-glycerate + ADP (R08572, EC 2.7.1.165). Catalysed by glycerate 2-kinase: 105828848, 105841154.
  2-Phospho-D-glycerate <=> 3-Phospho-D-glycerate (R01518, EC 5.4.2.11). Catalysed by 2,3-bisphosphoglycerate-dependent phosphoglycerate mutase: Pglym78 (105828389).

The pathway described above: Glycine, serine and threonine metabolism - Monomorium pharaonis (pharaoh ant)
KEGG pathway mpha00260
Class: Metabolism > Amino acid metabolism

Serine is derived from 3-phospho-D-glycerate, an intermediate of glycolysis, and glycine is derived from serine. Threonine is an essential amino acid, which animals cannot synthesize. In bacteria and plants, threonine is derived from aspartate.

## Modules complete in this genome
  Serine biosynthesis, glycerate-3P => serine (M00020)
  Cysteine biosynthesis, homocysteine + serine => cysteine (M00338)
  Glycine cleavage system (M00621)
